Organism: Capsicum annuum
Source: CannuumCyc enzyme list, placed on PMN pathways by enzyme name (computationally predicted pathway/genome database)

Steps:
1. violaxanthin => trans-neoxanthin (EC 5.3.99.9)
   enzyme: neoxanthin synthase, encoded by CA02g05530, CA02g23460
2. trans-neoxanthin => 9'-cis-neoxanthin (EC 5.2.1)
   no enzyme is linked to this step in the database

Genes (2): CA02g05530, CA02g23460

This is the pathway neoxanthin biosynthesis

Identifier: PWY-6809
Pathway class: C40 Carotenoid Biosynthesis
Linked pathways: violaxanthin -> violaxanthin, antheraxanthin and zeaxanthin interconversion
Expected taxonomic range: Viridiplantae
References: PMID 11029576, 11094161

Summary (from the reference record of this pathway):
Neoxanthin is an allenic xanthophyll recognized as the last product of carotenoid synthesis in green plants [PMID 11029576]. Neoxanthin is believed to play two key roles: i) it is a part of the light-harvesting complex (LHC) ii) it is a precursor to the plant growth hormone abscisic acid (ABA) [PMID 11094161]. Loss of neoxanthin in parasitic plants like Cuscuta, and its impact on LHC, is under investigations [PMID 14610095]. Neoxanthin synthase catalyzes the conversion of the di-epoxidated precursor violaxanthin into trans-neoxanthin. The enzyme has been isolated from Solanum tuberosum (potato) and Solanum lycopersicum (tomato)" [PMID 11029576].
